Synthesis of DNA

Organism: Schizosaccharomyces pombe
Source: Reactome R-SPO-69239; GO: DNA replication (GO:0006260)

Inferred computationally, by protein orthology, from the curated human pathway; names of forms and residue numbers follow that pathway's proteins.

Part of: DNA Replication; S Phase
Sub-pathways:
- DNA replication initiation (followed by: Switching of origins to a post-replicative state)
- Switching of origins to a post-replicative state (followed by: DNA strand elongation)
- DNA strand elongation

Genes (sub-pathways included) (44): cdc1, cdc17, cdc18, cdc2, cdc27, cdm1, cdt1, crs1, dna2, dpb2, dpb3, dpb4, mcm2, mcm3, mcm4, mcm5, mcm6, mcm7, orc1, orc2, orc3, orc4, orc5, orc6, pcn1, pol1, pol2, pol3, psf1, psf2, psf3, rad2, rem1, rfc1, rfc2, rfc3, rfc4, rfc5, sld5, spb70, spp1, spp2, ssb2, ssb3